# Toll and Imd signaling pathway - Pseudomyrmex gracilis (graceful twig ant)
KEGG pathway pgc04624
Organism: Pseudomyrmex gracilis (graceful twig ant) (Eukaryotes > Animals > Insects > Hymenoptera)
The steps and any description are KEGG's general ones. This genome's genes are matched to them by orthology.
Class: Organismal Systems > Immune system

Insects, such as Drosophila, have evolved complex mechanisms to combat microbial infection. TOLL and IMD pathways are responsible for the immune response that functions through the production of antimicrobial peptides (AMPs). The TOLL pathway mainly detects fungi, Gram-positive bacteria and virulence factors (proteases et al.). Activation of the TOLL pathway results in degradation of Cactus and localization of Dorsal and Dif to the nucleus. On the other hand, the IMD pathway responses to Gram-negative bacteria and leads to the activation of Relish. Dorsal, Dif and Relish induce the transcriptional up-regulation of AMPs in the nucleus.

Interactions and regulation (reference wiring, genes placed by orthology)
Key: -> activation, -| inhibition, => induced expression, =| repressed expression, --- binding, -+- dissociation, ..> indirect effect, -/- lost interaction, ... state change.
109860957 [GNBP3] -> 109855427 [MODSP]
109854038 [GNBP1] -> 109855427 [MODSP]
Tollo -> Myd88
tub --- Myd88; pll
pll -> 109853875 [NFKBIA] (phosphorylation)
109853875 [NFKBIA] --- 109856744 [REL]
slmb -> 109853875 [NFKBIA] (ubiquitination)
Duox/109861167 [DUOX] -> Hydrogen peroxide
Mekk1 -> lic (phosphorylation)
lic -> 109859454 [P38] (phosphorylation)
109859454 [P38] -> Atf-2 (phosphorylation)
eff --- Uev1A; Diap2/109859677 [BIRC2_3]
Uev1A --- 109856597 [UBE2N]
Diap2/109859677 [BIRC2_3] --- 109856597 [UBE2N]
Diap2/109859677 [BIRC2_3] --- Imd; Dredd (ubiquitination)
Dredd -> Imd
Dredd --- Fadd
Imd -> 109853437 [MAP3K7]
109853437 [MAP3K7] -> 109857214 [MAP2K7] (phosphorylation)
109853437 [MAP3K7] --- Tab2
109857214 [MAP2K7] -> bsk (phosphorylation)
Fadd --- Imd
109854170 [PIRK] -| 109856388 [PGRP-LC]; Imd
109856388 [PGRP-LC] -> Imd
IKKbeta -> Rel (phosphorylation)
casp -| Rel
Rel -> 109854170 [PIRK]

Genes
Fadd (109864088): FAS-associated death domain protein [K02373]
Rel (109852148): nuclear factor NF-kappa-B p105 subunit [K02580]
slmb (109853840): beta-TrCP isoform X1 [K03362]
Dredd (109856665): caspase-8-like [K04398; EC 3.4.22.61]
Tab2 (109853511): TAK1-binding protein 2 [K04404]
109853437: mitogen-activated protein kinase kinase kinase 7-like [K04427; EC 2.7.11.25]
Mekk1 (109853389): mitogen-activated protein kinase kinase kinase 4 isoform X1 [K04428; EC 2.7.11.25]
109857214: dual specificity mitogen-activated protein kinase kinase hemipterous-like [K04431; EC 2.7.12.2]
lic (109853168): dual specificity mitogen-activated protein kinase kinase 6 isoform X1 [K04432; EC 2.7.12.2]
bsk (109856677): stress-activated protein kinase JNK [K04440; EC 2.7.11.24]
109859454: mitogen-activated protein kinase 14B-like isoform X1 [K04441; EC 2.7.11.24]
Jra (109856529): transcription factor AP-1 [K04448]
Atf-2 (109858507): cyclic AMP-dependent transcription factor ATF-2 [K04450]
Myd88 (109859222): myeloid differentiation primary response protein MyD88 [K04729]
pll (109857111): serine/threonine-protein kinase pelle [K04730; EC 2.7.11.1]
tub (109858712): uncharacterized protein LOC109858712 [K04733; EC 2.7.11.1]
109853875: NF-kappa-B inhibitor alpha-like [K04734]
eff (109856342): ubiquitin-conjugating enzyme E2-17 kDa [K06689; EC 2.3.2.23]
IKKbeta (109861528): inhibitor of nuclear factor kappa-B kinase subunit alpha-like isoform X1 [K07209; EC 2.7.11.10]
kay (109856574): fos-like antigen, invertebrate [K09031]
109856744: c-Rel proto-oncogene protein [K09254]
109863641: microtubule-associated protein futsch-like isoform X1 [K09255]
109856597: ubiquitin-conjugating enzyme E2 N isoform X1 [K10580; EC 2.3.2.23]
Uev1A (109856030): ubiquitin-conjugating enzyme E2 variant [K10704]
Duox (109853998): dual oxidase [K13411; EC 1.6.3.1, 1.11.1.-]
109861167: dual oxidase-like [K13411; EC 1.6.3.1, 1.11.1.-]
Diap2 (109859676): death-associated inhibitor of apoptosis 2-like isoform X1 [K16060]
109859677: baculoviral IAP repeat-containing protein 7-A-like [K16060]
Tollo (109854992): toll-like receptor Tollo [K18809]
109855427: modular serine protease-like isoform X1 [K20674; EC 3.4.21.-]
109860957: gram-negative bacteria-binding protein 3 [K20692]
109854038: gram-negative bacteria-binding protein 1 [K20697]
Imd (109858091): immune deficiency [K20699]
109854170: poor Imd response upon knock-in [K20701]
casp (109853779): FAS-associated factor 1 [K20703]
109856388: peptidoglycan recognition protein LC [K24075]
